Urea degradation in Pseudofrankia inefficax

Class: Nitrogen metabolism. Proteins placed by automatic annotation (unreviewed entries).

Sub-pathway: CO(2) and NH(3) from urea (urease route)
Step 1 of 1: urease (EC 3.5.1.5). Genes: ureA (FraEuI1c_5898, E3IYD7), ureB (FraEuI1c_5899, E3IYD8), ureC (FraEuI1c_5900, E3IYD9)
  urea + 2 H2O + H(+) = hydrogencarbonate + 2 NH4(+) [RHEA:20557]
